Organism: Rhodovarius crocodyli. Proteins placed by automatic annotation (unreviewed entries).

Sub-pathway: L-tryptophan from chorismate
Step 1 of 5: anthranilate synthase (EC 4.1.3.27). Genes: trpE (EOD42_24460, A0A437LWY8)
  chorismate + L-glutamine = anthranilate + pyruvate + L-glutamate + H(+) [RHEA:21732]
Step 2 of 5: anthranilate phosphoribosyltransferase (EC 2.4.2.18). Genes: trpD (EOD42_21420, A0A437M1V9)
  N-(5-phospho-beta-D-ribosyl)anthranilate + diphosphate = 5-phospho-alpha-D-ribose 1-diphosphate + anthranilate [RHEA:11768]
Step 3 of 5: phosphoribosylanthranilate isomerase (EC 5.3.1.24). Genes: trpF (EOD42_00015, A0A437MLR8)
  N-(5-phospho-beta-D-ribosyl)anthranilate = 1-(2-carboxyphenylamino)-1-deoxy-D-ribulose 5-phosphate [RHEA:21540]
Step 4 of 5: indole-3-glycerol-phosphate synthase (EC 4.1.1.48). Genes: trpC (EOD42_21425, A0A437M1Z0)
  1-(2-carboxyphenylamino)-1-deoxy-D-ribulose 5-phosphate + H(+) = (1S,2R)-1-C-(indol-3-yl)glycerol 3-phosphate + CO2 + H2O [RHEA:23476]
Step 5 of 5: tryptophan synthase (EC 4.2.1.20). Genes: trpB (EOD42_20335, A0A437M2Z8), trpA (EOD42_20340, A0A437M307)
  (1S,2R)-1-C-(indol-3-yl)glycerol 3-phosphate + L-serine = D-glyceraldehyde 3-phosphate + L-tryptophan + H2O [RHEA:10532]

Pathway: L-tryptophan biosynthesis (amino-acid biosynthesis) in Rhodovarius crocodyli.
